Phosphatidylinositol phosphate biosynthesis in Phytoactinopolyspora alkaliphila

Class: Phospholipid metabolism. Proteins placed by automatic annotation (unreviewed entries).

Member. Genes: G1H11_02645 (A0A6N9YGL2)
  1,2-di-(9Z-octadecenoyl)-sn-glycero-3-cytidine-5'-diphosphate + 1D-myo-inositol 3-phosphate = 1,2-di-(9Z-octadecenoyl)-sn-glycero-3-phospho-(1D-myo-inositol-3-phosphate) + CMP + H(+) [RHEA:61216]
  a CDP-1,2-diacyl-sn-glycerol + 1D-myo-inositol 3-phosphate = a 1,2-diacyl-sn-glycero-3-phospho-(1D-myo-inositol-3-phosphate) + CMP + H(+) [RHEA:60504]
